Thiamine metabolism in Pelomonas saccharophila DSM 654
Subsystem of AGORA2 Pelomonas saccharophila DSM 654, a genome-scale metabolic model of Pelomonas saccharophila DSM 654, version 2.01. It holds 7 reactions and 8 genes.
Reactions are grouped by the subsystem they have in other AGORA2 strains.

1. 4-amino-5-hydroxymethyl-2-methylpyrimidine synthetase (AHMMPS)
   5-amino-1-(5-phospho-D-ribosyl)imidazole + H2O -> 4-Amino-5-hydroxymethyl-2-methylpyrimidine + glycolaldehyde + 0.5 O2 + phosphate  (cytoplasm)
   Genes: Pelomonas_saccharophila_DSM_654__.RAST.CDS.2614
   MetaNetX MNXR80464

2. hydroxymethylpyrimidine kinase (ATP) (HMPK1), EC 2.7.1.49
   4-Amino-5-hydroxymethyl-2-methylpyrimidine + ATP -> 4-Amino-2-methyl-5-phosphomethylpyrimidine + ADP + H+  (cytoplasm)
   Genes: Pelomonas_saccharophila_DSM_654__.RAST.CDS.2618 or Pelomonas_saccharophila_DSM_654__.RAST.CDS.1995
   MetaNetX MNXR2985

3. phosphomethylpyrimidine kinase (PMPK), EC 2.7.4.7
   4-Amino-2-methyl-5-phosphomethylpyrimidine + ATP -> 2-Methyl-4-amino-5-hydroxymethylpyrimidine diphosphate + ADP  (cytoplasm)
   Genes: Pelomonas_saccharophila_DSM_654__.RAST.CDS.1995 or Pelomonas_saccharophila_DSM_654__.RAST.CDS.2618
   MetaNetX MNXR69768

4. thiamine-phosphate diphosphorylase (TMPPP), EC 2.5.1.3
   2-Methyl-4-amino-5-hydroxymethylpyrimidine diphosphate + 4-Methyl-5-(2-phosphoethyl)-thiazole + H+ -> Diphosphate + Thiamin monophosphate  (cytoplasm)
   Genes: Pelomonas_saccharophila_DSM_654__.RAST.CDS.2618
   MetaNetX MNXR55960

5. thiamine-phosphate kinase (TMPK), EC 2.7.4.16
   ATP + Thiamin monophosphate -> ADP + Thiamine diphosphate  (cytoplasm)
   Genes: Pelomonas_saccharophila_DSM_654__.RAST.CDS.285

6. 4-amino-2-methyl-5-phosphomethylpyrimidine synthetase (AMPMS2)
   5-amino-1-(5-phospho-D-ribosyl)imidazole + H2O + NAD+ -> 4-Amino-2-methyl-5-phosphomethylpyrimidine + 2 Formate + 3 H+ + NADH  (cytoplasm)
   MetaNetX MNXR68362

7. thiazole phosphate synthesis (THZPSN)
   ATP + L-cysteine + 1-deoxy-D-xylulose 5-phosphate + L-tyrosine -> 4-Hydroxy-benzyl alcohol + 4-Methyl-5-(2-phosphoethyl)-thiazole + L-alanine + AMP + CO2 + H2O + H+ + Diphosphate  (cytoplasm)
   Genes: unknown gene and Pelomonas_saccharophila_DSM_654__.RAST.CDS.2879 and Pelomonas_saccharophila_DSM_654__.RAST.CDS.2617 and unknown genes and (Pelomonas_saccharophila_DSM_654__.RAST.CDS.753 or Pelomonas_saccharophila_DSM_654__.RAST.CDS.1940)
   MetaNetX MNXR69971

Genes: Pelomonas_saccharophila_DSM_654__.RAST.CDS.2614, Pelomonas_saccharophila_DSM_654__.RAST.CDS.2618, Pelomonas_saccharophila_DSM_654__.RAST.CDS.1995, Pelomonas_saccharophila_DSM_654__.RAST.CDS.2879, Pelomonas_saccharophila_DSM_654__.RAST.CDS.2617, Pelomonas_saccharophila_DSM_654__.RAST.CDS.753, Pelomonas_saccharophila_DSM_654__.RAST.CDS.1940, Pelomonas_saccharophila_DSM_654__.RAST.CDS.285